Organism: Rattus norvegicus (translated from human by orthology)
Evidence: text mining, prediction, high-throughput screens or automatic expansion of pathway diagrams; not curated as such by hand

Text-mined or predicted regulation:
1. Nr5a1 (Steroidogenic factor 1) induces transcription of [this gene product] [ExTRI, TFactS, TRRD, DoRothEA confidence D; PMID 10478838, 10579331, 9407090]
2. Esr1 induces transcription of [this gene product] [ExTRI, PAZAR, ReMap, DoRothEA confidence B; PMID 21820658, 23192982]
3. Hnf4a induces transcription of [this gene product] [ExTRI, GEREDB, PAZAR, ReMap, DoRothEA confidence B; PMID 12763030, 22190905]
4. Nr1h2 (Oxysterols receptor LXR-beta) induces transcription of [this gene product] [ExTRI, GEREDB; PMID 12470667, 14967816]
5. Nr5a2 (Nuclear receptor subfamily 5 group A member 2) induces transcription of [this gene product] [ExTRI, GEREDB; PMID 12446566, 16168958]
6. A6HAA1 induces transcription of [this gene product] [ExTRI; PMID 18755803]
7. Cux1 induces transcription of [this gene product] [ExTRI, ReMap, DoRothEA confidence D; PMID 15345670]
8. Egr1 regulates transcription of [this gene product] [PAZAR, DoRothEA confidence D; PMID 20690147]
9. Kmt2a induces transcription of [this gene product] [ExTRI; PMID 23192982]
10. Kmt2b induces transcription of [this gene product] [ExTRI; PMID 23192982]
11. Nr0b2 (Nuclear receptor subfamily 0 group B member 2) induces transcription of [this gene product] [ExTRI; PMID 16168958]
12. Nr1h3 induces transcription of [this gene product] [GEREDB; PMID 12470667]
13. Nr1i2 (Nuclear receptor subfamily 1 group I member 2) induces transcription of [this gene product] [GEREDB; PMID 15883047]
14. Sp3 induces transcription of [this gene product] [GEREDB; PMID 10801817]
15. Transcription factors without a cited paper, each regulates transcription of [this gene product]: A0A0G2JSI8, Ppard [RegNetwork, TRED, DoRothEA confidence D]; A0A0G2JXN7, A0A0G2K7Q3, A0A8I6AMA1, A0A8I6APA0, A0A8I6GBK7, A6HC66, A6HTZ6, A6IHA5, A6JL60, A6JX14, A6K4S7, A6K7B1, A6KCI3, Adnp, Arid3a, Ascl1, Atf3, Atf7, Batf, Bcl11a, Bcl6, Bhlhe40, Cdx2, Cebpb, Cebpd, Crem, E2f6, Ebf1, Erg, Esrra, Etv4, Fli1, Fosl1, Fosl2, Foxk2, Gata1, Hinfp, Hnf4g, Hsf1, Ikzf1, Irf9, Jund, Max, Maz, Mnt, Mxi1, Ncoa2, Nfkb2, Nfya, Nfyb, Nr2f1, Nr2f2, Nr2f6, Nrif1, Onecut1, Pax5, Pax8, Pgr, Q6MG87, Rbpj, Rela, Setdb1, Snai2, Tbp, Tcf12, Tcf3, Tcf7, Tead4, Tfap2a, Tfdp1, Usf2, Yy1, Zbtb7a, Zc3h8, Zeb1, Zeb2, Zfp1007l1, Zfp273l-ps1, Zfp318, Zfp658, Zkscan1, Znf143, Znf24 [ReMap, DoRothEA confidence D]; A0A8I5ZMQ8, Ets1, Fos, Foxa1, Foxp1, Gata2, Gata3 [PAZAR, DoRothEA confidence D]; A6KC47, Epas1, Mitf, Runx1, Zfp263 [PAZAR, ReMap, DoRothEA confidence B]; Nfe2, Nfe2l2, Sox13, Sox6 [JASPAR, ReMap, DoRothEA confidence C]; Tfap2c [JASPAR, PAZAR, ReMap, DoRothEA confidence B]

Target: A6J0X0
Identifier: A6J0X0